Organism: Vibrio cholerae O1 biovar El Tor N16961, genome GCF_000006745.1 (Gammaproteobacteria); 9 of 12 orthologous groups of one pathway present.

- AtpA, FoF1-type ATP synthase, alpha subunit (COG0056; EC 7.1.2.2): VC_RS13380 (WP_001176739.1, 513 aa)
  ATP + H2O + 4 H(+)(in) = ADP + phosphate + 5 H(+)(out)
- AtpD, FoF1-type ATP synthase, beta subunit (COG0055; EC 7.1.2.2): VC_RS13370 (WP_000190491.1, 467 aa)
  ATP + H2O + 4 H(+)(in) = ADP + phosphate + 5 H(+)(out)
- AtpG, FoF1-type ATP synthase, gamma subunit (COG0224; EC 7.1.2.2): VC_RS13375 (WP_000896515.1, 288 aa)
  ATP + H2O + 4 H(+)(in) = ADP + phosphate + 5 H(+)(out)
- AtpH, FoF1-type ATP synthase, delta subunit (COG0712; EC 7.1.2.2): VC_RS13385 (WP_001281808.1, 177 aa)
  ATP + H2O + 4 H(+)(in) = ADP + phosphate + 5 H(+)(out)
- AtpC, FoF1-type ATP synthase, epsilon subunit (COG0355; EC 7.1.2.2): VC_RS13365 (WP_000719050.1, 140 aa)
  ATP + H2O + 4 H(+)(in) = ADP + phosphate + 5 H(+)(out)
- AtpB, FoF1-type ATP synthase, membrane subunit a (COG0356; EC 7.1.2.2): VC_RS13400 (WP_000729881.1, 270 aa)
  ATP + H2O + 4 H(+)(in) = ADP + phosphate + 5 H(+)(out)
- AtpF, FoF1-type ATP synthase, membrane subunit b or b' (COG0711; EC 7.1.2.2): VC_RS13390 (WP_001884340.1, 156 aa)
  ATP + H2O + 4 H(+)(in) = ADP + phosphate + 5 H(+)(out)
- AtpE, FoF1-type ATP synthase, membrane subunit c/Archaeal/vacuolar-type H+-ATPase, subunit K (COG0636; EC 7.1.2.2): VC_RS13395 (WP_000450922.1, 85 aa)
  ATP + H2O + 4 H(+)(in) = ADP + phosphate + 5 H(+)(out)
- AtpI, FoF1-type ATP synthase accessory protein AtpI (COG3312; EC 7.1.2.2): VC_RS13405 (WP_000226753.1, 129 aa)
  ATP + H2O + 4 H(+)(in) = ADP + phosphate + 5 H(+)(out)
Not found in this genome: AtpZ (COG5336), Atp1 (COG5756), AtpR (COG5757)

Pathway or system: FoF1-type ATP synthase.
